Pathway: Glycine, serine and threonine metabolism - Candidatus Hepatoplasma scabrum
KEGG pathway hsg00260
Organism: Candidatus Hepatoplasma scabrum (Prokaryotes > Bacteria > Mycoplasmatota > Hepatoplasma)
Projected from a reference pathway through KEGG orthologs, so not all of it need apply to this organism.
Class: Metabolism > Amino acid metabolism

Serine is derived from 3-phospho-D-glycerate, an intermediate of glycolysis, and glycine is derived from serine. Threonine is an essential amino acid, which animals cannot synthesize. In bacteria and plants, threonine is derived from aspartate.

Reactions:
Glycine <=> L-Serine. 5,10-Methylenetetrahydrofolate + Glycine + H2O <=> Tetrahydrofolate + L-Serine (R00945, EC 2.1.2.1). Catalysed by glycine hydroxymethyltransferase: glyA (HPPSJP_1140).
Dihydrolipoylprotein => Lipoylprotein. Dihydrolipoylprotein + NAD+ <=> Lipoylprotein + NADH + H+ (R03815, EC 1.8.1.4). Catalysed by dihydrolipoyl dehydrogenase: acoL (HPPSJP_3260).
2-Phospho-D-glycerate <=> 3-Phospho-D-glycerate (R01518, EC 5.4.2.12). Catalysed by 2,3-bisphosphoglycerate-independent phosphoglycerate mutase: gpmI (HPPSJP_3800).
